Brassinosteroid biosynthesis in Camellia sinensis var. sinensis

Class: Plant hormone biosynthesis. Proteins placed by automatic annotation (unreviewed entries).

Member: 3-oxo-5alpha-steroid 4-dehydrogenase (NADP(+)) (EC 1.3.1.22). Genes: TEA_018335 (A0A4S4EMR6)
  a 3-oxo-5alpha-steroid + NADP(+) = a 3-oxo-Delta(4)-steroid + NADPH + H(+) [RHEA:54384]
